# Histidine metabolism - Legionella adelaidensis
KEGG pathway ladl00340
Organism: Legionella adelaidensis (Prokaryotes > Bacteria > other Gammaproteobacteria > Legionella)
Genes are placed on KEGG's reference pathway by orthology. The organism may not use every step.
Class: Metabolism > Amino acid metabolism

Histidine degradation, histidine => N-formiminoglutamate => glutamate (module M00045, complete in this genome):
1) L-Histidine => Urocanate. L-Histidine <=> Urocanate + Ammonia (R01168, EC 4.3.1.3). Catalysed by histidine ammonia-lyase: hutH (NCTC12735_01322).
2) Urocanate => 4-Imidazolone-5-propanoate. 4-Imidazolone-5-propanoate <=> Urocanate + H2O (R02914, EC 4.2.1.49). Catalysed by urocanate hydratase: hutU (NCTC12735_01323).
3) 4-Imidazolone-5-propanoate => N-Formimino-L-glutamate. 4-Imidazolone-5-propanoate + H2O <=> N-Formimino-L-glutamate (R02288, EC 3.5.2.7). Catalysed by imidazolonepropionase: hutI (NCTC12735_00776).
4) N-Formimino-L-glutamate => N-Formyl-L-glutamate. Reaction R02286. No gene is listed for this step.
5) N-Formyl-L-glutamate => L-Glutamate. Reaction R00525. No gene is listed for this step.
- Alternative to steps 4-5: N-Formimino-L-glutamate => L-Glutamate. N-Formimino-L-glutamate + H2O <=> L-Glutamate + Formamide (R02285, EC 3.5.3.8). Catalysed by formiminoglutamase: hutG (NCTC12735_00778).

Further reactions:
- 3-(Imidazol-4-yl)-2-oxopropyl phosphate <=> L-Histidinol phosphate. L-Histidinol phosphate + 2-Oxoglutarate <=> 3-(Imidazol-4-yl)-2-oxopropyl phosphate + L-Glutamate (R03243, EC 2.6.1.9). Catalysed by histidinol-phosphate aminotransferase: hisC-2 (NCTC12735_01253).
- L-Glutamate + L-Cysteine => gamma-L-Glutamyl-L-cysteine. ATP + L-Glutamate + L-Cysteine <=> ADP + Orthophosphate + gamma-L-Glutamyl-L-cysteine (R00894, EC 6.3.2.2). Catalysed by glutamate---cysteine ligase: NCTC12735_00231.

Modules complete in this genome:
- Histidine degradation, histidine => N-formiminoglutamate => glutamate (M00045)
